Peptidoglycan biosynthesis in Sphingomonas koreensis

Class: Cell wall biogenesis. Proteins placed by automatic annotation (unreviewed entries).

Member: D-alanine--D-alanine ligase (EC 6.3.2.4). Genes: ddl (BRX40_19155, A0A1L6JE89)
  2 D-alanine + ATP = D-alanyl-D-alanine + ADP + phosphate + H(+) [RHEA:11224]
Member: UDP-N-acetylmuramate dehydrogenase (EC 1.3.1.98). Genes: murB (BRX40_19160, A0A1L6JEK9)
  UDP-N-acetyl-alpha-D-muramate + NADP(+) = UDP-N-acetyl-3-O-(1-carboxyvinyl)-alpha-D-glucosamine + NADPH + H(+) [RHEA:12248]
Member: glutamate racemase (EC 5.1.1.3). Genes: murI (BRX40_04670, A0A1L6J7E8)
  L-glutamate = D-glutamate [RHEA:12813]
Member: UDP-N-acetylmuramoyl-L-alanine--D-glutamate ligase (EC 6.3.2.9). Genes: murD (BRX40_19185, A0A1L6JE95)
  UDP-N-acetyl-alpha-D-muramoyl-L-alanine + D-glutamate + ATP = UDP-N-acetyl-alpha-D-muramoyl-L-alanyl-D-glutamate + ADP + phosphate + H(+) [RHEA:16429]
Member: UDP-N-acetylglucosamine 1-carboxyvinyltransferase (EC 2.5.1.7). Genes: murA (BRX40_08745, A0A1L6J9C8)
  phosphoenolpyruvate + UDP-N-acetyl-alpha-D-glucosamine = UDP-N-acetyl-3-O-(1-carboxyvinyl)-alpha-D-glucosamine + phosphate [RHEA:18681]
Member: UDP-N-acetylmuramate--L-alanine ligase (EC 6.3.2.8). Genes: murC (BRX40_19170, A0A1L6JE96)
  UDP-N-acetyl-alpha-D-muramate + L-alanine + ATP = UDP-N-acetyl-alpha-D-muramoyl-L-alanine + ADP + phosphate + H(+) [RHEA:23372]
Member: UDP-N-acetylmuramoyl-L-alanyl-D-glutamate--2,6-diaminopimelate ligase (EC 6.3.2.13). Genes: murE (BRX40_19200, A0A1L6JEC8)
  UDP-N-acetyl-alpha-D-muramoyl-L-alanyl-D-glutamate + meso-2,6-diaminopimelate + ATP = UDP-N-acetyl-alpha-D-muramoyl-L-alanyl-gamma-D-glutamyl-meso-2,6-diaminopimelate + ADP + phosphate + H(+) [RHEA:23676]
Member: peptidoglycan glycosyltransferase (EC 2.4.99.28). Genes: BRX40_01195 (A0A1L6J5N6), BRX40_05875 (A0A1L6J7Y7), mrdB (BRX40_13015, A0A1L6JBB9), BRX40_04900 (A0A1L6JFU8), BRX40_03590 (A0A1L6JG57), mtgA (BRX40_11490, A0A1L6JGA9)
  [GlcNAc-(1->4)-Mur2Ac(oyl-L-Ala-gamma-D-Glu-L-Lys-D-Ala-D-Ala)](n)-di-trans,octa-cis-undecaprenyl diphosphate + beta-D-GlcNAc-(1->4)-Mur2Ac(oyl-L-Ala-gamma-D-Glu-L-Lys-D-Ala-D-Ala)-di-trans,octa-cis-undecaprenyl diphosphate = [GlcNAc-(1->4)-Mur2Ac(oyl-L-Ala-gamma-D-Glu-L-Lys-D-Ala-D-Ala)](n+1)-di-trans,octa-cis-undecaprenyl diphosphate + di-trans,octa-cis-undecaprenyl diphosphate + H(+) [RHEA:23708]
Member: UDP-N-acetylmuramoyl-tripeptide--D-alanyl-D-alanine ligase (EC 6.3.2.10). Genes: murF (BRX40_19195, A0A1L6JEA7)
  D-alanyl-D-alanine + UDP-N-acetyl-alpha-D-muramoyl-L-alanyl-gamma-D-glutamyl-meso-2,6-diaminopimelate + ATP = UDP-N-acetyl-alpha-D-muramoyl-L-alanyl-gamma-D-glutamyl-meso-2,6-diaminopimeloyl-D-alanyl-D-alanine + ADP + phosphate + H(+) [RHEA:28374]
Member: phospho-N-acetylmuramoyl-pentapeptide-transferase (EC 2.7.8.13). Genes: mraY (BRX40_19190, A0A1L6JEA8)
  UDP-N-acetyl-alpha-D-muramoyl-L-alanyl-gamma-D-glutamyl-meso-2,6-diaminopimeloyl-D-alanyl-D-alanine + di-trans,octa-cis-undecaprenyl phosphate = di-trans,octa-cis-undecaprenyl diphospho-N-acetyl-alpha-D-muramoyl-L-alanyl-D-glutamyl-meso-2,6-diaminopimeloyl-D-alanyl-D-alanine + UMP [RHEA:28386]
Member: undecaprenyldiphospho-muramoylpentapeptide beta-N-acetylglucosaminyltransferase (EC 2.4.1.227). Genes: murG (BRX40_19175, A0A1L6JFI3)
  di-trans,octa-cis-undecaprenyl diphospho-N-acetyl-alpha-D-muramoyl-L-alanyl-D-glutamyl-meso-2,6-diaminopimeloyl-D-alanyl-D-alanine + UDP-N-acetyl-alpha-D-glucosamine = di-trans,octa-cis-undecaprenyl diphospho-[N-acetyl-alpha-D-glucosaminyl-(1->4)]-N-acetyl-alpha-D-muramoyl-L-alanyl-D-glutamyl-meso-2,6-diaminopimeloyl-D-alanyl-D-alanine + UDP + H(+) [RHEA:31227]
Other members. Genes: BRX40_02380 (A0A1L6J6I8), murJ (BRX40_10805, A0A1L6JA77), BRX40_14005 (A0A1L6JBU9), BRX40_19475 (A0A1L6JEF5), BRX40_05420 (A0A1L6JFW4), BRX40_11230 (A0A1L6JHJ7)
